Regulon: PK17878.1 targets
Species: Cannabis sativa
Database: PlantRegMap
Method: promoter scan with the factor's binding motif, no further support

Genes with the motif in their promoter (1846):
PK00018.1, PK00018.4, PK00039.17, PK00039.18, PK00048.1_4, PK00052.1_2, PK00052.1_3, PK00079.1, PK00079.2, PK00080.1_3, PK00154.1, PK00173.4_2, PK00216.1_2, PK00225.1, PK00275.5, PK00291.2, PK00301.1, PK00309.1, PK00309.1_2, PK00311.1, PK00327.2, PK00376.2, PK00412.1, PK00444.1, PK00444.1_2,
PK00446.1_5, PK00463.1, PK00463.1_2, PK00572.1_2, PK00580.1, PK00592.1_3, PK00598.1, PK00652.1, PK00684.1, PK00692.1, PK00698.1, PK00698.1_2, PK00700.1, PK00713.2, PK00713.2_2, PK00736.1, PK00736.1_2, PK00736.3, PK00736.3_2, PK00736.4, PK00757.1_2, PK00757.2_2, PK00784.2, PK00797.1, PK00797.1_3,
PK00803.1, PK00879.1, PK00885.3, PK00932.2, PK00971.2, PK00984.1_2, PK00984.2, PK01010.1_2, PK01023.14_117, PK01023.14_18, PK01029.1, PK01042.1_6, PK01049.1_4, PK01103.1, PK01105.1, PK01122.2_3, PK01177.1, PK01177.1_2, PK01190.4, PK01217.1, PK01262.2_2, PK01269.4, PK01269.4_2, PK01269.5, PK01295.1_3,
PK01320.7, PK01337.1, PK01337.1_2, PK01358.1_2, PK01377.2_6, PK01377.2_8, PK01387.1, PK01387.1_2, PK01392.1, PK01398.1, PK01429.1_4, PK01429.3_2, PK01436.5, PK01487.1_498, PK01494.1, PK01494.1_2, PK01505.1, PK01505.2, PK01527.2, PK01535.1_5, PK01535.1_6, PK01551.1, PK01566.1, PK01582.1_4, PK01587.1,
PK01587.2, PK01599.1, PK01613.2, PK01622.1, PK01622.1_2, PK01622.1_3, PK01642.1, PK01642.1_3, PK01656.2_3, PK01658.1, PK01661.1, PK01661.1_3, PK01682.2, PK01684.2, PK01693.1, PK01693.1_2, PK01698.1_3, PK01701.1, PK01721.3_2, PK01733.3, PK01733.3_3, PK01733.4, PK01733.4_3, PK01734.1, PK01734.1_2,
PK01750.1, PK01759.1, PK01759.1_2, PK01810.1, PK01867.1_2, PK01867.1_3, PK01885.1, PK01915.3, PK01915.3_2, PK01915.3_3, PK01931.1_2, PK01946.1_2, PK01969.1_2, PK01969.1_3, PK01969.2, PK01969.2_2, PK01970.1_29, PK01970.1_62, PK01972.4_3, PK01972.4_4, PK01973.1, PK01973.1_2, PK01993.1, PK01993.2, PK02007.1_3,
PK02007.1_7, PK02083.2, PK02083.2_2, PK02083.3, PK02083.3_2, PK02083.4, PK02083.4_2, PK02084.1, PK02140.1_2, PK02152.1, PK02152.1_2, PK02182.1, PK02210.1, PK02212.2_3, PK02212.3, PK02262.1_2, PK02265.1_2, PK02265.1_4, PK02278.3_2, PK02278.3_3, PK02288.2, PK02292.1, PK02293.2_4, PK02351.2, PK02371.1,
PK02428.2, PK02464.1, PK02464.1_2, PK02472.1, PK02487.1, PK02487.2, PK02497.2_2, PK02544.1_3, PK02544.1_4, PK02546.1, PK02546.2, PK02576.1, PK02576.1_2, PK02576.1_3, PK02603.1, PK02603.1_2, PK02607.1, PK02648.3, PK02672.1_2, PK02677.1_37, PK02677.1_69, PK02677.2_43, PK02677.2_84, PK02751.1_2, PK02795.1_2,
PK02802.2_2, PK02802.3_2, PK02823.2, PK02823.2_2, PK02826.2, PK02872.2, PK02872.2_2, PK02932.1_20, PK02945.1, PK02960.1, PK02962.1, PK02962.1_2, PK02970.1_2, PK02970.1_3, PK02978.1_3, PK02978.2, PK02987.2_19, PK02987.2_238, PK02987.4_14, PK02987.4_24, PK02987.4_279, PK02997.1_4, PK02998.2, PK02998.2_2, PK02998.2_3,
PK03035.1, PK03035.2, PK03045.2_3, PK03054.1_2, PK03070.1, PK03100.2_3, PK03100.2_6, PK03104.1, PK03104.1_2, PK03104.1_3, PK03132.1_2, PK03171.2_2, PK03186.1, PK03194.1, PK03209.3, PK03209.3_2, PK03209.3_3, PK03232.1, PK03232.1_2, PK03235.1_3, PK03235.1_4, PK03242.3, PK03242.3_2, PK03243.1, PK03261.1_2,
PK03261.1_3, PK03261.1_4, PK03261.2, PK03261.2_2, PK03261.2_3, PK03301.1, PK03327.2, PK03330.1, PK03330.1_2, PK03330.2, PK03330.2_2, PK03374.6, PK03376.2, PK03388.2, PK03390.1, PK03405.1, PK03405.1_2, PK03407.1, PK03407.1_2, PK03412.1, PK03427.1_3, PK03431.1_2, PK03432.3, PK03432.3_2, PK03454.1_2,
PK03478.1, PK03486.1, PK03487.1_2, PK03487.2_2, PK03492.1, PK03492.2, PK03496.2_2, PK03560.1, PK03571.1_3, PK03571.1_4, PK03600.1, PK03600.1_2, PK03600.2, PK03635.1, PK03643.1, PK03643.2, PK03650.1, PK03665.1_3, PK03685.1_2, PK03810.1, PK03829.1, PK03862.1_4, PK03862.3, PK03869.1, PK03869.2,
PK03872.1_3, PK03874.1, PK03877.1, PK03877.1_2, PK03884.1, PK03884.1_2, PK03898.1, PK03955.1, PK03957.1, PK03957.1_3, PK03957.2, PK03978.1_3, PK03978.1_7, PK03988.1_5, PK03991.1_4, PK04005.1, PK04026.1, PK04026.1_2, PK04061.1_3, PK04061.1_5, PK04061.2_2, PK04061.2_4, PK04091.1_2, PK04091.1_3, PK04092.1,
PK04092.1_2, PK04117.1, PK04117.1_2, PK04117.2_2, PK04117.2_4, PK04153.1, PK04153.2, PK04153.3, PK04161.1, PK04161.1_2, PK04161.2, PK04161.2_2, PK04169.3_2, PK04227.1_3, PK04229.1, PK04229.2, PK04229.3, PK04246.1, PK04246.1_2, PK04256.2_2, PK04329.1, PK04334.1, PK04356.2, PK04374.3, PK04390.1,
PK04397.1, PK04397.1_2, PK04403.1, PK04403.2_2, PK04415.2, PK04415.2_2, PK04415.2_3, PK04417.2, PK04417.2_2, PK04417.3, PK04417.3_2, PK04454.1_4, PK04479.1_4, PK04492.1_3, PK04492.3, PK04502.2, PK04502.2_2, PK04517.1, PK04573.1_3, PK04573.1_4, PK04585.1_2, PK04604.1, PK04607.1, PK04613.1, PK04639.4,
PK04639.4_2, PK04642.3_3, PK04659.1_5, PK04659.1_6, PK04660.2, PK04662.1, PK04674.1, PK04702.1_42, PK04724.1_2, PK04744.1, PK04757.1, PK04774.1, PK04776.1, PK04776.1_2, PK04796.1, PK04812.1, PK04812.1_2, PK04840.1, PK04845.1, PK04845.2, PK04903.1, PK04912.1_3, PK04919.1, PK04919.1_4, PK04936.1,
PK04983.1, PK05017.2, PK05017.2_2, PK05069.1_3, PK05069.2_2, PK05069.2_4, PK05081.1, PK05101.2, PK05101.2_2, PK05101.2_3, PK05113.1, PK05117.1_3, PK05117.2, PK05117.2_2, PK05120.1, PK05120.1_2, PK05145.1, PK05145.1_2, PK05172.3, PK05181.1, PK05270.1, PK05270.1_2, PK05278.1, PK05278.1_2, PK05282.1,
PK05303.5, PK05309.1_3, PK05334.1, PK05339.3, PK05344.1, PK05345.1, PK05356.1, PK05413.1, PK05423.2, PK05445.1, PK05445.1_2, PK05476.3, PK05480.1, PK05499.1_2, PK05499.1_3, PK05525.2_2, PK05544.1, PK05572.6, PK05646.2, PK05648.1, PK05678.2_2, PK05701.1, PK05701.1_2, PK05707.1_4, PK05707.2_5,
PK05728.2, PK05752.2_2, PK05767.1, PK05784.6, PK05814.2, PK05814.2_2, PK05843.3, PK05843.3_2, PK05843.4_2, PK05843.4_3, PK05853.1_4, PK05912.1_6, PK05936.1, PK05969.2, PK05973.1, PK05973.1_2, PK05982.1, PK05989.2, PK06049.1, PK06049.1_2, PK06080.1_2, PK06093.1, PK06100.1, PK06117.3, PK06117.5,
PK06129.4_2, PK06129.4_3, PK06134.1_2, PK06134.1_3, PK06284.2_2, PK06288.1, PK06290.1, PK06290.1_2, PK06290.2, PK06301.1, PK06337.1, PK06337.2, PK06389.1, PK06426.1, PK06486.1, PK06486.1_2, PK06521.2, PK06535.1, PK06545.1, PK06546.1, PK06548.1_2, PK06548.2_2, PK06588.2, PK06599.1, PK06599.1_2,
PK06600.1, PK06605.1, PK06605.1_2, PK06605.1_3, PK06614.4_181, PK06633.1, PK06648.1, PK06659.1, PK06659.1_2, PK06661.1_2, PK06661.1_3, PK06679.1, PK06693.1, PK06699.1_2, PK06719.1, PK06770.1, PK06770.2, PK06772.1_4, PK06792.2, PK06796.3, PK06904.2_3, PK06923.1_3, PK06957.1, PK06957.2, PK06957.2_2,
PK06970.1_3, PK06970.1_4, PK06990.1, PK06995.4, PK07027.1, PK07027.2, PK07029.1, PK07029.1_2, PK07040.1_14, PK07069.1_2, PK07075.1, PK07076.1, PK07076.1_3, PK07076.2, PK07091.1, PK07091.1_2, PK07091.2, PK07091.2_2, PK07129.1_3, PK07151.1, PK07157.1, PK07157.1_2, PK07202.1, PK07202.1_2, PK07231.1,
PK07231.1_4, PK07262.1, PK07262.1_2, PK07286.1, PK07286.2, PK07305.1, PK07305.1_2, PK07317.2, PK07317.2_2, PK07350.1_5, PK07350.2, PK07353.2_3, PK07354.2, PK07372.1, PK07378.1_3, PK07378.2_2, PK07381.1_2, PK07381.3, PK07381.3_2, PK07384.1_2, PK07410.1, PK07426.1_3, PK07426.1_4, PK07449.1_3, PK07450.2_2,
PK07451.1, PK07451.2, PK07458.2, PK07494.1, PK07509.1, PK07515.1, PK07515.1_3, PK07532.1_3, PK07532.1_4, PK07554.1, PK07554.1_2, PK07558.1_2, PK07565.1, PK07585.1, PK07598.1, PK07599.3, PK07690.1_3, PK07704.1_2, PK07707.1, PK07708.1, PK07708.1_2, PK07709.4, PK07738.1, PK07740.3_3, PK07740.4_3,
PK07754.1_4, PK07774.1, PK07830.1, PK07900.2_3, PK07900.2_4, PK07934.1_2, PK07950.1_5, PK07950.2_2, PK07955.1, PK07955.1_2, PK07979.1_4, PK07994.1, PK08014.1, PK08027.1_2, PK08027.1_3, PK08027.3_2, PK08027.3_3, PK08049.1, PK08084.2, PK08084.2_2, PK08084.2_3, PK08085.1_3, PK08105.2, PK08138.1, PK08145.2,
PK08179.1, PK08180.1_2, PK08188.1, PK08188.1_3, PK08188.1_5, PK08189.1, PK08189.1_2, PK08191.1, PK08280.2, PK08282.2_2, PK08338.1, PK08370.1, PK08370.1_2, PK08382.1, PK08422.1, PK08422.1_2, PK08424.1_3, PK08424.2_3, PK08444.3, PK08559.2, PK08570.1, PK08571.1, PK08596.1, PK08596.1_2, PK08635.1_2,
PK08635.1_3, PK08635.1_4, PK08732.2, PK08742.1, PK08768.1, PK08805.1, PK08805.1_2, PK08862.1_2, PK08862.1_3, PK08911.1, PK08911.1_2, PK08911.2, PK08932.1, PK08932.1_2, PK08935.1_2, PK08935.4, PK08937.1_2, PK08974.3, PK09051.1_4, PK09054.1, PK09067.1, PK09067.1_2, PK09072.1_2, PK09107.2, PK09170.1,
PK09189.1, PK09209.1, PK09212.1_3, PK09226.1, PK09231.1, PK09237.1, PK09238.1, PK09264.2, PK09275.1_2, PK09305.1_3, PK09330.1, PK09335.1, PK09335.1_3, PK09370.1, PK09425.1_2, PK09441.1, PK09441.1_2, PK09446.1_8, PK09466.1, PK09518.1, PK09581.1, PK09585.1, PK09590.1, PK09631.1, PK09648.1,
PK09648.1_2, PK09651.2, PK09665.1, PK09666.1, PK09702.1, PK09709.1, PK09726.1_2, PK09726.1_3, PK09750.1_3, PK09765.1, PK09765.1_2, PK09765.1_3, PK09765.2, PK09805.1, PK09825.1, PK09836.1, PK09848.1, PK09858.1, PK09877.1_2, PK09886.1, PK09901.1, PK09901.1_2, PK09917.1, PK09917.1_2, PK09929.1_2,
PK09929.1_4, PK09936.1_2, PK09937.1, PK09937.1_2, PK09939.1_5, PK09948.1, PK09948.3, PK09965.1, PK09980.1, PK09987.1, PK10014.1, PK10032.1_4, PK10032.1_6, PK10032.2, PK10067.1, PK10073.12_3, PK10095.1, PK10095.1_2, PK10122.2_3, PK10122.4_4, PK10129.1, PK10133.1, PK10165.1, PK10238.1_4, PK10242.2,
PK10300.6, PK10300.6_3, PK10311.1, PK10319.1_2, PK10319.1_3, PK10341.1_2, PK10433.5, PK10433.5_2, PK10433.5_3, PK10449.1, PK10461.3, PK10465.1, PK10465.2, PK10468.1, PK10468.1_2, PK10473.1, PK10473.2, PK10505.1_4, PK10525.1, PK10527.1, PK10527.2, PK10532.1, PK10561.1, PK10563.1, PK10598.1,
PK10598.1_2, PK10612.1_2, PK10612.1_3, PK10617.1, PK10617.1_2, PK10620.2_2, PK10657.1, PK10657.1_2, PK10676.2_2, PK10676.2_3, PK10676.2_4, PK10746.3, PK10784.1, PK10784.2, PK10821.1, PK10821.1_3, PK10853.1, PK10853.1_2, PK10865.2, PK10902.1, PK10913.1, PK10941.1_2, PK10941.1_3, PK10944.2, PK10944.2_2,
PK10953.3, PK10953.3_2, PK10953.4, PK10953.4_2, PK10964.1, PK10977.2, PK10993.1_2, PK11003.1_2, PK11018.1_36, PK11025.1, PK11044.2, PK11070.1_3, PK11070.1_4, PK11070.1_6, PK11070.2_3, PK11070.2_4, PK11085.1, PK11107.1, PK11107.1_2, PK11109.1_2, PK11131.1, PK11175.1, PK11176.1_2, PK11209.1, PK11238.2,
PK11257.1, PK11260.1_2, PK11261.3_2, PK11280.1, PK11280.1_2, PK11314.1, PK11332.1, PK11332.1_2, PK11340.1, PK11340.2, PK11364.1, PK11368.1, PK11368.1_2, PK11370.1, PK11402.1_2, PK11405.1, PK11452.2, PK11470.2_2, PK11492.1, PK11503.1, PK11526.1_4, PK11530.1_2, PK11597.1_2, PK11597.1_3, PK11603.1_2,
PK11631.1, PK11631.1_2, PK11684.3, PK11737.1, PK11751.1, PK11751.1_2, PK11810.1, PK11810.2, PK11825.1, PK11825.1_2, PK11831.2, PK11834.1_2, PK11854.1_2, PK11855.1, PK11871.1, PK11871.1_2, PK11896.1, PK11897.1, PK11915.1, PK11929.1, PK11929.1_2, PK11929.2, PK11952.1, PK11975.1, PK11981.1,
PK11990.1_2, PK12020.1_5, PK12032.1, PK12035.1, PK12035.3, PK12067.1, PK12075.1, PK12131.4, PK12131.4_2, PK12210.1, PK12268.1_2, PK12308.3_2, PK12308.4_3, PK12321.2, PK12321.2_2, PK12342.1_2, PK12405.1, PK12427.1_5, PK12508.1, PK12523.1_2, PK12525.1_2, PK12525.2_2, PK12552.1_2, PK12598.3, PK12617.1,
PK12625.1, PK12637.1, PK12676.1_3, PK12676.2_3, PK12686.1, PK12718.1, PK12745.1_2, PK12746.1_2, PK12754.1, PK12769.2_2, PK12788.1, PK12927.1_2, PK12954.1_2, PK12959.1, PK12959.1_2, PK12961.1, PK12972.1_3, PK13025.1, PK13062.1, PK13062.1_2, PK13074.1, PK13074.1_2, PK13083.1, PK13116.1, PK13116.1_2,
PK13116.1_3, PK13201.1, PK13236.1_2, PK13294.2, PK13294.2_2, PK13308.1, PK13316.1_4, PK13386.1_2, PK13386.1_3, PK13469.1, PK13503.1_4, PK13503.1_5, PK13508.1, PK13508.1_10, PK13508.1_4, PK13508.1_9, PK13561.1, PK13561.1_3, PK13561.1_4, PK13590.1, PK13609.1, PK13611.1_3, PK13616.1, PK13616.1_2, PK13650.2_3,
PK13710.1_3, PK13714.1, PK13714.1_2, PK13714.2, PK13714.2_2, PK13762.2, PK13765.1_2, PK13781.1, PK13782.1, PK13789.1, PK13819.2, PK13833.2, PK13844.1_3, PK13861.1, PK13866.1, PK13881.1, PK13887.1, PK13887.1_2, PK13906.1, PK13906.1_2, PK13924.1, PK13924.1_2, PK13924.2, PK13924.2_2, PK13943.1,
PK13958.1, PK13968.1, PK13985.1_2, PK14006.1, PK14024.1_2, PK14052.1, PK14053.1, PK14084.1, PK14086.1_2, PK14101.1, PK14112.1, PK14112.1_4, PK14127.1, PK14129.1, PK14168.1, PK14202.1, PK14216.1, PK14216.1_2, PK14233.3, PK14265.1, PK14275.1, PK14275.1_2, PK14292.1, PK14292.1_2, PK14292.1_3,
PK14374.1, PK14408.1, PK14428.1_3, PK14431.1, PK14431.1_2, PK14445.1, PK14451.1_4, PK14470.1, PK14470.4, PK14490.2, PK14492.1, PK14505.1, PK14510.1_2, PK14510.2_2, PK14512.1, PK14528.1_2, PK14528.1_4, PK14564.4, PK14564.6, PK14620.1, PK14627.1, PK14644.1_3, PK14658.1, PK14658.1_2, PK14668.1,
PK14673.1, PK14673.1_4, PK14682.2_2, PK14695.1, PK14737.1, PK14828.1, PK14838.1_4, PK14843.1, PK14852.2, PK14890.2, PK14909.1_2, PK14922.1, PK14922.1_2, PK15005.1, PK15007.1, PK15019.1_2, PK15019.1_3, PK15059.1_2, PK15059.1_3, PK15101.2, PK15117.1, PK15117.1_2, PK15117.2, PK15239.1, PK15260.1,
PK15260.1_2, PK15323.1_4, PK15323.2_5, PK15387.1, PK15434.1_2, PK15434.3, PK15437.2, PK15472.1, PK15472.1_2, PK15482.1, PK15521.1, PK15521.1_2, PK15596.1_6, PK15632.1_3, PK15637.2, PK15652.1, PK15658.1, PK15658.2, PK15665.1, PK15665.1_2, PK15665.2_3, PK15665.2_4, PK15705.1, PK15715.1, PK15744.1_3,
PK15744.1_4, PK15750.1, PK15770.1_6, PK15777.1, PK15789.1, PK15821.1, PK15857.1, PK15899.1, PK15935.1_3, PK15962.2, PK16037.1_2, PK16050.1_3, PK16060.1_2, PK16072.1_2, PK16106.1, PK16204.1, PK16205.1, PK16205.2, PK16220.1, PK16239.1_2, PK16239.2, PK16249.2, PK16264.1_2, PK16296.1, PK16296.2,
PK16296.2_2, PK16299.1_319, PK16299.1_81, PK16299.1_83, PK16309.1, PK16351.1, PK16360.5, PK16367.2, PK16398.1_2, PK16399.1_2, PK16416.2, PK16463.1, PK16479.1, PK16479.1_2, PK16496.2, PK16527.1, PK16551.1, PK16551.1_2, PK16564.2, PK16564.2_2, PK16566.1_3, PK16624.2, PK16679.1, PK16679.1_2, PK16688.1,
PK16702.4, PK16702.4_2, PK16724.1, PK16724.1_3, PK16752.1, PK16752.1_2, PK16805.1, PK16805.2, PK16809.1_4, PK16894.1, PK16895.1_2, PK16895.1_5, PK16895.2, PK16914.1, PK16922.1_2, PK16922.1_3, PK16942.1, PK16962.1_2, PK16962.1_3, PK17036.1, PK17038.1, PK17088.1, PK17094.1_2, PK17212.1, PK17217.2,
PK17223.2, PK17231.1, PK17241.1, PK17241.2, PK17278.1, PK17278.1_2, PK17278.1_3, PK17306.1, PK17322.1, PK17322.1_2, PK17339.1, PK17339.1_2, PK17348.1_2, PK17369.1_16, PK17369.1_19, PK17369.1_33, PK17369.1_36, PK17369.1_65, PK17369.1_72, PK17369.2_5, PK17369.3, PK17369.3_3, PK17369.9, PK17369.9_11, PK17369.9_12,
PK17369.9_17, PK17369.9_19, PK17369.9_3, PK17369.9_4, PK17369.9_5, PK17369.9_6, PK17369.9_7, PK17369.9_8, PK17369.9_9, PK17376.1, PK17376.1_2, PK17408.1, PK17408.1_2, PK17462.1, PK17462.1_2, PK17505.1, PK17539.3, PK17545.1_4, PK17554.2_4, PK17554.2_5, PK17563.1, PK17599.1_2, PK17605.1, PK17607.1_2, PK17607.1_3,
PK17634.1, PK17636.1, PK17668.1, PK17668.1_2, PK17698.1, PK17720.1, PK17723.1_4, PK17738.1, PK17738.1_2, PK17748.1, PK17748.2, PK17802.1, PK17819.1, PK17819.1_2, PK17837.1, PK17878.1, PK17954.1, PK17954.1_3, PK17959.1, PK17959.1_2, PK17963.1, PK18026.1, PK18027.1_4, PK18027.1_5, PK18047.1,
PK18050.2, PK18086.1_2, PK18091.1, PK18110.1, PK18135.1, PK18188.1, PK18188.1_2, PK18191.1, PK18208.1_2, PK18208.1_4, PK18208.3, PK18212.1, PK18212.1_2, PK18319.1, PK18319.1_2, PK18417.1, PK18444.1, PK18444.2, PK18444.3, PK18444.4, PK18445.1, PK18509.1_3, PK18538.1_2, PK18601.1, PK18615.1,
PK18615.1_2, PK18657.1, PK18659.1, PK18659.1_2, PK18667.1, PK18703.1, PK18746.1_2, PK18777.1, PK18873.1_3, PK18884.2, PK18889.1_3, PK18930.1, PK18930.1_2, PK18957.1, PK18977.1, PK18984.1, PK18998.1, PK19005.1_2, PK19007.1, PK19017.1, PK19017.1_2, PK19017.2, PK19027.1, PK19050.1_2, PK19060.1,
PK19087.1_2, PK19095.1_3, PK19110.1, PK19110.1_2, PK19113.1_2, PK19153.1, PK19173.2, PK19181.2, PK19216.1_2, PK19224.1, PK19239.1, PK19257.1_2, PK19267.1, PK19267.1_2, PK19306.1_2, PK19306.1_3, PK19314.1, PK19330.1, PK19363.1_2, PK19397.1_2, PK19437.1, PK19476.1, PK19476.1_2, PK19476.1_3, PK19527.3,
PK19577.1, PK19588.1, PK19588.1_2, PK19593.1_2, PK19632.1, PK19680.1, PK19686.1_3, PK19711.1_2, PK19726.1, PK19727.1_3, PK19727.1_4, PK19754.1_2, PK19754.1_3, PK19754.1_5, PK19771.1, PK19794.1, PK19809.1_2, PK19861.1, PK19869.1, PK19869.1_2, PK19869.1_3, PK19869.1_4, PK19869.1_5, PK19906.1, PK19906.1_2,
PK19963.1, PK19999.1, PK20019.1, PK20027.1, PK20030.1_2, PK20040.1_3, PK20069.1_2, PK20096.1, PK20096.1_2, PK20096.1_3, PK20141.1, PK20187.1, PK20212.1, PK20212.1_2, PK20237.1_2, PK20244.1, PK20256.1, PK20256.1_2, PK20259.1, PK20279.1, PK20279.1_2, PK20314.1, PK20326.1_2, PK20329.1, PK20337.1_3,
PK20389.1_2, PK20389.1_3, PK20412.1, PK20443.1, PK20468.1_2, PK20512.1, PK20514.1, PK20514.1_2, PK20517.1, PK20536.1, PK20536.1_2, PK20536.1_3, PK20545.1, PK20552.2, PK20560.1, PK20560.2, PK20569.1_2, PK20587.1_6, PK20635.1, PK20635.1_2, PK20656.1_2, PK20656.1_3, PK20663.1_3, PK20672.1, PK20672.1_3,
PK20697.1, PK20697.1_2, PK20720.4, PK20724.1, PK20724.1_2, PK20729.1, PK20751.1, PK20757.1, PK20784.1, PK20841.1_2, PK20841.1_3, PK20841.2_2, PK20881.2, PK20894.1, PK20894.1_2, PK20903.1, PK20903.1_2, PK20933.1, PK20933.1_2, PK20938.1, PK20952.1, PK20974.1, PK21000.1, PK21016.1, PK21053.1_3,
PK21053.1_4, PK21142.1, PK21227.1_3, PK21231.1, PK21257.1_3, PK21323.1_6, PK21329.1, PK21345.1, PK21370.1, PK21370.1_2, PK21390.1, PK21445.1, PK21461.1, PK21484.1, PK21494.1, PK21501.1, PK21558.1_3, PK21587.1, PK21591.1, PK21591.1_4, PK21662.1, PK21681.1_2, PK21681.1_3, PK21684.1_2, PK21684.1_3,
PK21729.1, PK21733.1, PK21744.1, PK21781.1_3, PK21822.1, PK21822.1_2, PK21897.1_2, PK22008.1_2, PK22046.1, PK22072.1_2, PK22073.1, PK22088.1_8, PK22111.1, PK22111.1_2, PK22114.1_5, PK22114.1_6, PK22139.1, PK22149.1, PK22243.1_2, PK22249.1, PK22255.2_2, PK22294.1, PK22296.1_2, PK22307.1, PK22307.1_2,
PK22307.1_3, PK22323.1, PK22357.1, PK22357.1_2, PK22383.1_2, PK22383.1_3, PK22389.1_5, PK22439.1, PK22458.1_2, PK22458.1_3, PK22458.2_2, PK22458.2_3, PK22475.2, PK22510.1, PK22510.2, PK22521.1, PK22521.2, PK22529.2, PK22531.1_3, PK22556.1_3, PK22556.1_4, PK22564.1, PK22617.1_2, PK22689.1, PK22718.1_2,
PK22729.1, PK22729.2, PK22730.1_3, PK22761.1_2, PK22802.1, PK22802.1_2, PK22809.1, PK22837.1_2, PK22846.1, PK22870.1_3, PK22870.1_4, PK22881.1, PK22891.1, PK22952.1, PK22952.1_2, PK22985.1, PK22998.1_2, PK23034.1, PK23086.1, PK23114.1, PK23194.1, PK23194.1_2, PK23245.1, PK23292.1, PK23292.1_2,
PK23293.1, PK23356.1, PK23383.2_2, PK23409.1_2, PK23413.1, PK23428.1_2, PK23456.1_6, PK23524.1, PK23524.1_2, PK23524.3, PK23531.1, PK23531.1_2, PK23544.1, PK23550.1_2, PK23554.1_2, PK23554.1_3, PK23602.1_2, PK23615.1, PK23616.1, PK23631.1, PK23695.1, PK23777.1, PK23777.2, PK23804.1_4, PK23807.1_4,
PK23844.1, PK23844.1_2, PK23899.1, PK23899.2, PK23931.1_2, PK23932.1, PK23959.1_2, PK23967.1_2, PK23982.2_4, PK23983.1_2, PK23995.2, PK23995.2_2, PK24000.1_3, PK24056.1, PK24108.1_5, PK24276.1, PK24296.1_2, PK24296.1_3, PK24368.3, PK24386.2_2, PK24421.1, PK24471.1, PK24471.1_2, PK24499.1, PK24502.1,
PK24502.1_2, PK24527.1, PK24554.1, PK24555.1, PK24572.1_2, PK24590.1, PK24594.1, PK24617.1, PK24617.1_2, PK24628.1_2, PK24663.1, PK24663.1_2, PK24663.2, PK24663.2_2, PK24676.1, PK24700.1_2, PK24700.1_3, PK24730.1, PK24732.1, PK24732.1_2, PK24781.1_3, PK24822.1, PK24859.1, PK24859.1_2, PK24877.1,
PK24921.1_2, PK24921.1_3, PK24954.3, PK25030.1, PK25030.2, PK25042.1, PK25042.1_2, PK25092.1, PK25127.1, PK25127.1_2, PK25129.1_2, PK25130.2, PK25149.1_3, PK25149.1_4, PK25171.1_2, PK25171.1_5, PK25182.1_2, PK25182.1_3, PK25215.1, PK25246.1, PK25246.1_2, PK25248.1_2, PK25262.1, PK25263.1, PK25273.1,
PK25273.1_2, PK25273.1_3, PK25354.1, PK25354.1_2, PK25392.1, PK25421.1_2, PK25423.1_2, PK25433.1, PK25433.1_2, PK25460.1, PK25463.1, PK25512.1_2, PK25528.1_2, PK25546.1, PK25546.1_2, PK25575.1, PK25580.1_2, PK25588.1, PK25595.1_2, PK25595.1_3, PK25596.1, PK25618.1, PK25618.1_2, PK25646.1, PK25646.1_2,
PK25653.2, PK25687.1, PK25710.1, PK25779.1, PK25792.1_2, PK25803.1_2, PK25803.1_3, PK25828.1_3, PK25862.1, PK25871.1, PK25888.1, PK25901.1, PK25901.1_2, PK25946.1, PK25953.1, PK26000.1_6, PK26000.2, PK26011.1, PK26031.1, PK26066.1_2, PK26082.1, PK26082.1_2, PK26089.1, PK26090.1, PK26090.1_2,
PK26178.1, PK26183.1, PK26195.1, PK26198.1, PK26236.1, PK26269.1, PK26271.1, PK26271.1_2, PK26283.1, PK26322.1, PK26322.1_2, PK26323.1, PK26355.1, PK26404.1_2, PK26437.1, PK26437.1_2, PK26437.1_3, PK26442.1, PK26457.1, PK26500.1, PK26507.1, PK26507.1_2, PK26525.1, PK26525.1_2, PK26559.1,
PK26618.1_3, PK26625.1, PK26734.1_2, PK26746.1, PK26801.1, PK26817.1, PK26837.1, PK26839.1, PK26841.1_2, PK26875.1, PK26875.1_2, PK26898.1, PK26909.1, PK26913.1, PK26913.1_2, PK26913.1_3, PK26934.1_2, PK26934.1_3, PK27070.1_305, PK27070.1_612, PK27070.1_621, PK27111.1, PK27124.1, PK27124.1_2, PK27160.1,
PK27199.1, PK27235.1, PK27235.1_2, PK27263.1, PK27263.1_3, PK27271.1_2, PK27271.1_4, PK27303.1_3, PK27304.2, PK27327.1, PK27327.1_2, PK27343.1, PK27365.1, PK27416.2, PK27424.1, PK27424.1_2, PK27462.1, PK27471.1, PK27491.1_2, PK27599.1, PK27616.1, PK27616.1_2, PK27660.1, PK27660.1_2, PK27750.1_2,
PK27750.1_3, PK27763.1, PK27763.1_2, PK27798.1, PK27798.1_2, PK27803.1, PK27809.1_2, PK27809.1_3, PK27842.1_3, PK27858.1, PK27858.1_2, PK27877.1_2, PK27882.1, PK27893.1, PK27893.1_2, PK27921.1, PK27934.1_2, PK27934.1_3, PK27979.1, PK28029.1, PK28055.1_2, PK28057.1_2, PK28074.1, PK28079.1, PK28101.1,
PK28103.1, PK28108.1, PK28148.1, PK28148.1_2, PK28214.1, PK28216.1_3, PK28216.1_4, PK28228.1_3, PK28248.1, PK28258.1_2, PK28258.1_3, PK28296.1, PK28320.1, PK28368.1, PK28379.1, PK28387.1, PK28467.1, PK28477.1, PK28477.1_2, PK28486.1, PK28486.1_2, PK28496.1, PK28502.1_3, PK28537.1, PK28546.1_2,
PK28646.1, PK28646.1_2, PK28741.1, PK28754.1, PK28755.1_3, PK28755.1_4, PK28761.1, PK28761.1_3, PK28767.1_4, PK28767.1_5, PK28779.1, PK28779.1_2, PK28803.1, PK28824.1, PK28830.1, PK28830.1_2, PK28834.1, PK28837.1, PK28847.1, PK28880.1, PK28902.1, PK28949.1, PK28949.1_2, PK28989.1, PK29015.1,
PK29017.1, PK29038.1_2, PK29051.1, PK29092.1, PK29092.1_2, PK29139.1, PK29144.1_3, PK29166.1_3, PK29199.1, PK29202.1, PK29207.1, PK29234.1, PK29234.1_2, PK29240.1_2, PK29283.1_2, PK29286.1, PK29310.1, PK29310.1_2, PK29314.1, PK29320.1, PK29386.1, PK29420.1_2, PK29441.1, PK29456.1_4, PK29518.10,
PK29528.1, PK29547.1, PK29557.1, PK29585.1_3, PK29602.1, PK29603.1, PK29617.1_4, PK29617.1_5, PK29634.1, PK29646.1, PK29646.1_2, PK29648.1_2, PK29648.1_3, PK29658.1, PK29666.1, PK29688.1, PK29688.1_2, PK29712.1, PK29782.1, PK29784.1, PK29811.1_2
